# RNA biosynthesis > transcriptional regulation > AP2/ERF  transcription factor superfamily > transcription factor (AP2-RAV)

Organism: Spirodela polyrhiza
Source: MapMan bin assignment (MapMan store resource 545)

Genes assigned to this bin (3):
- spipo0g0165900
- spipo18g0031000
- spipo19g0026400

Identifier: 15.5.7.5
Parent bin: RNA biosynthesis > transcriptional regulation > AP2/ERF  transcription factor superfamily
